Organism: Saccharum spontaneum
Source: WildsugarcaneCyc enzyme list, placed on PMN pathways by enzyme name (computationally predicted pathway/genome database)

Reaction steps:
1. dioxygen + α-linolenate => 13(S)-HPOTE (EC 1.13.11.12)
   enzyme: linolenate 13S-lipoxygenase, encoded by SSPON.04G0019180-1P, SSPON.04G0015930-2D, SSPON.01G0004390-4D, SSPON.04G0019150-2D, SSPON.05G0010510-1A, SSPON.01G0004390-2B, SSPON.05G0010510-2B, SSPON.05G0010510-3C, SSPON.01G0004390-1P, SSPON.01G0004390-3C, SSPON.05G0010510-4D, SSPON.06G0001670-1A, SSPON.06G0001670-2C, SSPON.06G0001670-3D, SSPON.01G0004390-1A, SSPON.04G0015930-1A, SSPON.04G0015930-1P, SSPON.04G0019150-1A, SSPON.04G0019180-1A, SSPON.04G0019180-2C
2. 13(S)-HPOTE => (9Z)-12-oxo-dodec-9-enoate + (Z)-3-hexanal (EC 4.2.1.M19, 4.2.1.M17)
   enzyme: 13-HPOTE lyase, encoded by SSPON.04G0020690-1A, SSPON.04G0020690-2B
3. (Z)-3-hexanal => (E)-2-hexenal (spontaneous)
4. (E)-2-hexenal + NADPH + H+ => (E)-2-hexenol + NADP+ (EC 1.1.1.2)
   enzyme: trans-2-hexenal reductase, encoded by SSPON.01G0019380-2C, SSPON.01G0054900-1C, SSPON.01G0057140-1C, SSPON.01G0054900-2D, SSPON.02G0016590-1A, SSPON.07G0013660-1A, SSPON.01G0018910-2B, SSPON.02G0023730-1A, SSPON.02G0023840-1A, SSPON.07G0013660-2B, SSPON.07G0023320-2C, SSPON.07G0013660-1P, SSPON.07G0013660-2P, SSPON.07G0013660-3D, SSPON.02G0016590-2C, SSPON.01G0012220-1A, SSPON.02G0016590-3D, SSPON.02G0023730-2D, SSPON.01G0018910-1A, SSPON.01G0019380-1A
5. (Z)-3-hexanal + NADH + H+ => (Z)-hex-3-en-ol + NAD+
   no enzyme is linked to this step in the database
   follows step 2
6. acetyl-CoA + (Z)-hex-3-en-ol => (3Z)-hex-3-en-1-yl acetate + coenzyme A (EC 2.3.1.195)
   enzyme: (Z)-3-hexen-1-ol acetyltransferase, encoded by SSPON.01G0017790-1A
7. linoleate + dioxygen => (13S)-HPODE (EC 1.13.11.12)
   enzyme: linoleate 13S-lipoxygenase, encoded by SSPON.04G0019180-1P, SSPON.04G0015930-2D, SSPON.01G0004390-4D, SSPON.04G0019150-2D, SSPON.05G0010510-1A, SSPON.01G0004390-2B, SSPON.05G0010510-2B, SSPON.05G0010510-3C, SSPON.01G0004390-1P, SSPON.01G0004390-3C, SSPON.05G0010510-4D, SSPON.06G0001670-1A, SSPON.06G0001670-2C, SSPON.06G0001670-3D, SSPON.01G0004390-1A, SSPON.04G0015930-1A, SSPON.04G0015930-1P, SSPON.04G0019150-1A, SSPON.04G0019180-1A, SSPON.04G0019180-2C
8. (13S)-HPODE => (9Z)-12-oxo-dodec-9-enoate + 1-hexanal (EC 4.2.1.M19, 4.2.1.M17)
   enzyme: 13-HPODE lyase, encoded by SSPON.04G0020690-1A, SSPON.04G0020690-2B
9. (9Z)-12-oxo-dodec-9-enoate => traumatin
   no enzyme is linked to this step in the database
   follows step 2

Genes (43): SSPON.04G0019180-1P, SSPON.04G0015930-2D, SSPON.01G0004390-4D, SSPON.04G0019150-2D, SSPON.05G0010510-1A, SSPON.01G0004390-2B, SSPON.05G0010510-2B, SSPON.05G0010510-3C, SSPON.01G0004390-1P, SSPON.01G0004390-3C, SSPON.05G0010510-4D, SSPON.06G0001670-1A, SSPON.06G0001670-2C, SSPON.06G0001670-3D, SSPON.01G0004390-1A, SSPON.04G0015930-1A, SSPON.04G0015930-1P, SSPON.04G0019150-1A, SSPON.04G0019180-1A, SSPON.04G0019180-2C, SSPON.04G0020690-1A, SSPON.04G0020690-2B, SSPON.01G0019380-2C, SSPON.01G0054900-1C, SSPON.01G0057140-1C, SSPON.01G0054900-2D, SSPON.02G0016590-1A, SSPON.07G0013660-1A, SSPON.01G0018910-2B, SSPON.02G0023730-1A, SSPON.02G0023840-1A, SSPON.07G0013660-2B, SSPON.07G0023320-2C, SSPON.07G0013660-1P, SSPON.07G0013660-2P, SSPON.07G0013660-3D, SSPON.02G0016590-2C, SSPON.01G0012220-1A, SSPON.02G0016590-3D, SSPON.02G0023730-2D, SSPON.01G0018910-1A, SSPON.01G0019380-1A, SSPON.01G0017790-1A

This is the pathway traumatin and (Z)-3-hexen-1-yl acetate biosynthesis

Identifier: PWY-5410
Synonyms: 13-lipoxygenase and 13-hydroperoxide lyase pathway; 13-LOX and 13-HPL pathway
Pathway class: Fatty Acid Derivative Biosynthesis
Evidence in the reference record: experimental
References: PMID 1221977, 11828481, 7567995, 9701595

Summary (from the reference record of this pathway):
Lipoxygenases (LOX) are ubiquitous enzymes in eukaryotes. Depending on the positional specificities, they are further classified as 9-LOX and 13-LOX, converting poly unsaturated fatty acids to 9-hydroperoxides and 13-hydroperoxides, respectively. In plants, most reported LOXs are 13-LOXs, which is important in the biosynthesis of the plant hormone jasmonic acid (jasmonic acid biosynthesis). The hydroperoxide intermediates can be converted to aldehydes and oxoacids by hydroperoxide lyases (HPL). HPLs are divided into two groups, 9-HPL and 13-HPL, depending on their substrate preferences, either being 9-hydroperoxides, or 13-hydroperoxides. 13-HPL activity has been detected in many plants. It leads to the biosynthesis of the regulatory molecule traumatin (12-oxo-trans-10-dodecenoate). In addition, the aldehydes and alcohols produced by 13-HPL give the flavors and tastes to plants, such as the cucumber odor.
